Organism: Rattus norvegicus (translated from human by orthology)

Regulation collected from pathway and interaction resources:
- Hipk3 acts on [this gene product] [HPRD, PhosphoPoint, SPIKE; PMID 15231748, 16713569]
- Binding partners, no direction known: A0A8I6A879 [HINT, HuRI, IntAct; PMID 26871637, 32296183]; A0A8I6A9D5 [HPRD, SPIKE; PMID 15231747, 16713569]; Atxn1 [HPRD, IntAct, SPIKE; PMID 16713569, 32814053]; Creb1 [SPIKE; PMID 20936779]; Fndc3b [HuRI, IntAct; PMID 25416956, 32296183]; Tbx6 [HuRI, IntAct; PMID 24722188, 25416956, 32296183]; Zmynd19 [HuRI, IntAct; PMID 25416956, 32296183]

Target: Tox4
Identifier: A6KEH2